# Protein biosynthesis > translation elongation

Organism: Petunia axillaris
Source: MapMan bin assignment (PLAZA 5.0)

Protein biosynthesis > translation elongation > eEF1 aminoacyl-tRNA binding factor activity (8):
Peaxi162Scf00017g03253, Peaxi162Scf00234g00317, Peaxi162Scf00351g00321, Peaxi162Scf00351g00412, Peaxi162Scf00365g00110, Peaxi162Scf00389g00935, Peaxi162Scf00389g00936, Peaxi162Scf00688g00349

Protein biosynthesis > translation elongation > eEF2 mRNA-translocation factor activity (14):
Peaxi162Scf00003g02039, Peaxi162Scf00064g00125, Peaxi162Scf00073g00038, Peaxi162Scf00073g00057, Peaxi162Scf00075g00159, Peaxi162Scf00083g01925, Peaxi162Scf00141g00210, Peaxi162Scf00141g10027, Peaxi162Scf00185g01125, Peaxi162Scf00438g00626, Peaxi162Scf00528g00225, Peaxi162Scf00568g00519, Peaxi162Scf01090g00122, Peaxi162Scf01090g00123

Protein biosynthesis > translation elongation > eEF5 poly-P/G elongation factor activity (8):
Peaxi162Scf01642g00002, Peaxi162Scf00062g00224, Peaxi162Scf00187g01310, Peaxi162Scf00324g00032, Peaxi162Scf00274g00004, Peaxi162Scf00401g00830, Peaxi162Scf00097g00108, Peaxi162Scf00178g01719

Identifier: 17.5
Parent bin: Protein biosynthesis
Child terms with annotated genes: Protein biosynthesis > translation elongation > eEF1 aminoacyl-tRNA binding factor activity (8); Protein biosynthesis > translation elongation > eEF2 mRNA-translocation factor activity (14); Protein biosynthesis > translation elongation > eEF5 poly-P/G elongation factor activity (8)
